Organism: Salipiger mucosus DSM 16094. Proteins placed by automatic annotation (unreviewed entries).

Sub-pathway: (S)-tetrahydrodipicolinate from L-aspartate
Step 1 of 4: aspartate kinase (EC 2.7.2.4). Genes: Salmuc_04346 (S9RXP4)
  L-aspartate + ATP = 4-phospho-L-aspartate + ADP [RHEA:23776]
Step 2 of 4: aspartate-semialdehyde dehydrogenase (EC 1.2.1.11). Genes: asd (Salmuc_05139, S9QE99)
  L-aspartate 4-semialdehyde + phosphate + NADP(+) = 4-phospho-L-aspartate + NADPH + H(+) [RHEA:24284]
Step 3 of 4: 4-hydroxy-tetrahydrodipicolinate synthase (EC 4.3.3.7). Genes: dapA (Salmuc_05659, S9QE47)
  L-aspartate 4-semialdehyde + pyruvate = (2S,4S)-4-hydroxy-2,3,4,5-tetrahydrodipicolinate + H2O + H(+) [RHEA:34171]
Step 4 of 4: 4-hydroxy-tetrahydrodipicolinate reductase (EC 1.17.1.8). Genes: dapB (Salmuc_05647, S9S0E5)
  (S)-2,3,4,5-tetrahydrodipicolinate + NADP(+) + H2O = (2S,4S)-4-hydroxy-2,3,4,5-tetrahydrodipicolinate + NADPH + H(+) [RHEA:35331]
  (S)-2,3,4,5-tetrahydrodipicolinate + NAD(+) + H2O = (2S,4S)-4-hydroxy-2,3,4,5-tetrahydrodipicolinate + NADH + H(+) [RHEA:35323]

Sub-pathway: LL-2,6-diaminopimelate from (S)-tetrahydrodipicolinate (succinylase route)
Step 1 of 3: 2,3,4,5-tetrahydropyridine-2,6-dicarboxylate N-succinyltransferase (EC 2.3.1.117). Genes: dapD (Salmuc_05134, S9QE95)
  (S)-2,3,4,5-tetrahydrodipicolinate + succinyl-CoA + H2O = (S)-2-succinylamino-6-oxoheptanedioate + CoA [RHEA:17325]
Step 3 of 3: succinyl-diaminopimelate desuccinylase (EC 3.5.1.18). Genes: Salmuc_05521 (S9QDT8), dapE (Salmuc_05129, S9QE91)
  N-succinyl-(2S,6S)-2,6-diaminopimelate + H2O = (2S,6S)-2,6-diaminopimelate + succinate [RHEA:22608]

Sub-pathway: DL-2,6-diaminopimelate from LL-2,6-diaminopimelate
Step 1 of 1: diaminopimelate epimerase (EC 5.1.1.7). Genes: dapF (Salmuc_03056, S9S7P9)
  (2S,6S)-2,6-diaminopimelate = meso-2,6-diaminopimelate [RHEA:15393]

Sub-pathway: L-lysine from DL-2,6-diaminopimelate
Step 1 of 1: diaminopimelate decarboxylase (EC 4.1.1.20). Genes: lysA (Salmuc_05147, S9S952)
  meso-2,6-diaminopimelate + H(+) = L-lysine + CO2 [RHEA:15101]

Pathway: L-lysine biosynthesis via DAP pathway (amino-acid biosynthesis) in Salipiger mucosus DSM 16094.
